Path2Models BMID000000140658: Glycine, serine and threonine metabolism
Organism: Plasmodium vivax (strain Salvador I)
6 reactions and 6 genes.
The model assigns no subsystems; reactions are grouped by the KEGG pathway of their KEGG reaction, so a group may be only a fragment of its pathway. Arrows are two-way because the pipeline did not curate directions.

1. 2-Phospho-D-glycerate 2,3-phosphomutase (MNXR4195_i), EC 5.4.2.1, 5.4.2.4
   3-phospho-D-glycerate ⇌ 2-phospho-D-glycerate  (intracellular)
   Genes: PVX_091640

2. dihydrolipoylprotein:NAD+ oxidoreductase (MNXR2572_i), EC 1.8.1.4
   H(+) + NADH(2-) + lipoylprotein ⇌ dihydrolipoylprotein + NAD(+)  (intracellular)
   Genes: PVX_089610 or PVX_100555

3. S-aminomethyldihydrolipoylprotein:(6S)-tetrahydrofolate aminomethyltransferase (ammonia-forming) (MNXR55550_i), EC 2.1.2.10
   NH4(+) + dihydrolipoylprotein + (6R)-5,10-methylenetetrahydrofolate ⇌ (6S)-5,6,7,8-tetrahydrofolate + S(8)-aminomethyldihydrolipoylprotein  (intracellular)
   Genes: PVX_115235 or PVX_100730

4. 5,10-Methylenetetrahydrofolate:glycine hydroxymethyltransferase (MNXR2619_i), EC 2.1.2.1
   (6R)-5,10-methylenetetrahydrofolate + H2O + glycine ⇌ L-serine + (6S)-5,6,7,8-tetrahydrofolate  (intracellular)
   Genes: PVX_100730 or PVX_115235

5. L-Serine:glyoxylate aminotransferase (MNXR5465_i), EC 2.6.1.45
   L-serine + glyoxylate ⇌ glycine + 3-hydroxypyruvate  (intracellular)
   Genes: PVX_100730

6. succinyl-CoA:glycine C-succinyltransferase (decarboxylating) (MNXR628_i), EC 2.3.1.37
   H(+) + glycine + succinyl-CoA(5-) ⇌ CoA + CO(2) + 5-aminolevulinate  (intracellular)
   Genes: PVX_101195